Erythritol degradation in Pannonibacter indicus

Class: Carbohydrate metabolism. Proteins placed by automatic annotation (unreviewed entries).

Member: L-erythrulose-1-phosphate isomerase (EC 5.3.1.33). Genes: tpiA (Ga0061067_1137, A0A0K6I8D3)
  L-erythrulose 1-phosphate = D-erythrulose 4-phosphate [RHEA:49588]
